L-proline biosynthesis in Pseudothauera lacus

Class: Amino-acid biosynthesis. Proteins placed by automatic annotation (unreviewed entries).

Sub-pathway: L-glutamate 5-semialdehyde from L-glutamate
Step 1 of 2: glutamate 5-kinase (EC 2.7.2.11). Genes: proB (C8261_06010, A0A2T4IGW5)
  L-glutamate + ATP = L-glutamyl 5-phosphate + ADP [RHEA:14877]
Step 2 of 2: glutamate-5-semialdehyde dehydrogenase (EC 1.2.1.41). Genes: proA (C8261_08350, A0A2T4IGA7)
  L-glutamate 5-semialdehyde + phosphate + NADP(+) = L-glutamyl 5-phosphate + NADPH + H(+) [RHEA:19541]

Sub-pathway: L-proline from L-glutamate 5-semialdehyde
Step 1 of 1: pyrroline-5-carboxylate reductase (EC 1.5.1.2). Genes: proC (C8261_07440, A0A2T4IFS9)
  L-proline + NAD(+) = (S)-1-pyrroline-5-carboxylate + NADH + 2 H(+) [RHEA:14105]
  L-proline + NADP(+) = (S)-1-pyrroline-5-carboxylate + NADPH + 2 H(+) [RHEA:14109]
